Threonine and Lysine Metabolism in Pseudomonas rhizosphaerae DSM 16299
Subsystem of EMBL GEMs Pseudomonas rhizosphaerae DSM 16299, a genome-scale metabolic model of Pseudomonas rhizosphaerae DSM 16299. It holds 12 reactions and 17 genes.
The model file names no subsystems; reactions are grouped by the subsystem or pathway that their identifiers have in BiGG, VMH, KEGG or MetaCyc, so a group may be only a fragment of its pathway.

1. Aspartate-semialdehyde dehydrogenase (ASAD), EC 1.2.1.11
   L-Aspartate 4-semialdehyde + NADP+ + Phosphate ⇌ 4-Phospho-L-aspartate + H+ + NADPH  (cytosol)
   Genes: WP_043185308.1

2. Aspartate kinase (ASPK), EC 2.7.2.4
   L-Aspartate + ATP ⇌ 4-Phospho-L-aspartate + ADP  (cytosol)
   Genes: WP_043185392.1

3. L-allo-threonine dehydrogenase (ATHRDHr), EC 1.1.1.381
   L-Allo-threonine + NADP+ ⇌ L-2-Amino-3-oxobutanoate + H+ + NADPH  (cytosol)
   Genes: WP_043191097.1 or WP_043192499.1

4. Dihydrodipicolinate synthase (DHDPS)
   L-Aspartate 4-semialdehyde + Pyruvate → 2,3-Dihydrodipicolinate + H+ + 2 H2O  (cytosol)
   Genes: WP_043184989.1 or WP_043188193.1 or WP_043188653.1

5. Dihydrodipicolinate reductase (NADPH) (DHDPRy), EC 1.3.1.26
   2,3-Dihydrodipicolinate + H+ + NADPH → NADP+ + 2,3,4,5-Tetrahydrodipicolinate  (cytosol)
   Genes: WP_043190793.1

6. Tetrahydrodipicolinate succinylase (THDPS), EC 2.3.1.117
   H2O + Succinyl-CoA + 2,3,4,5-Tetrahydrodipicolinate → CoA + N-Succinyl-2-L-amino-6-oxoheptanedioate  (cytosol)
   Genes: WP_043185068.1

7. Succinyldiaminopimelate transaminase (SDPTA), EC 2.6.1.17
   2-Oxoglutarate + N-Succinyl-LL-2,6-diaminoheptanedioate ⇌ L-Glutamate + N-Succinyl-2-L-amino-6-oxoheptanedioate  (cytosol)
   Genes: WP_043185075.1 or WP_043193687.1

8. Homoserine kinase (HSK), EC 2.7.1.39
   ATP + L-Homoserine → ADP + H+ + O-Phospho-L-homoserine  (cytosol)
   Genes: WP_043193743.1

9. Threonine synthase (THRS), EC 4.2.3.1
   H2O + O-Phospho-L-homoserine → Phosphate + L-Threonine  (cytosol)
   Genes: WP_043193045.1

10. Succinyl-diaminopimelate desuccinylase (SDPDS), EC 3.5.1.18
   H2O + N-Succinyl-LL-2,6-diaminoheptanedioate → LL-2,6-Diaminoheptanedioate + Succinate  (cytosol)
   Genes: WP_043189700.1 or WP_043193123.1

11. Diaminopimelate epimerase (DAPE), EC 5.1.1.7
   LL-2,6-Diaminoheptanedioate ⇌ Meso-2,6-Diaminoheptanedioate  (cytosol)
   Genes: WP_043192227.1

12. Diaminopimelate decarboxylase (DAPDC), EC 4.1.1.20
   Meso-2,6-Diaminoheptanedioate + H+ → CO2 + L-Lysine  (cytosol)
   Genes: WP_043192228.1